A KEGG organism pathway
Organism: Cupriavidus necator N-1 (Prokaryotes > Bacteria > Betaproteobacteria > Cupriavidus)
Projected from a reference pathway through KEGG orthologs, so not all of it need apply to this organism.

[Reactions]
* O-1-Alk-1-enyl-2-acyl-sn-glycero-3-phosphoethanolamine => 1-Alkenyl-2-acylglycerol. O-1-Alk-1-enyl-2-acyl-sn-glycero-3-phosphoethanolamine + H2O <=> 1-Alkenyl-2-acylglycerol + Ethanolamine phosphate (R07381, EC 3.1.4.3). Catalysed by phospholipase C: plcN2 (CNE_2c10260), plcN1 (CNE_2c04740), plcN3 (CNE_2c11270).
* O-1-Alk-1-enyl-2-acyl-sn-glycero-3-phosphoethanolamine => 2-Acyl-1-(1-alkenyl)-sn-glycero-3-phosphate. O-1-Alk-1-enyl-2-acyl-sn-glycero-3-phosphoethanolamine + H2O <=> 2-Acyl-1-(1-alkenyl)-sn-glycero-3-phosphate + Ethanolamine (R07385, EC 3.1.4.4). Catalysed by phospholipase D1/2: CNE_2c09000.
* Acylglycerone phosphate => O-Alkylglycerone phosphate. Acylglycerone phosphate + Long-chain alcohol <=> O-Alkylglycerone phosphate + Long-chain acid anion (R04311, EC 2.5.1.26). Catalysed by alkyldihydroxyacetonephosphate synthase: CNE_2c11720.

[Compounds on the reference map, across all species]
sn-Glycero-3-phosphocholine; Plasmenylcholine; sn-Glycero-3-phosphoethanolamine; 2-Acetyl-1-alkyl-sn-glycero-3-phosphate; 1-Alkyl-sn-glycerol; 1-Alkyl-2-acylglycerol; Acylglycerone phosphate; 1-Alkenyl-2-acylglycerol; O-Alkylglycerone phosphate; 1-Alkyl-2-acetyl-sn-glycerol; 1-Alkyl-sn-glycero-3-phosphate; 1-Organyl-2-lyso-sn-glycero-3-phosphocholine; 1-O-Alkyl-2-acetyl-3-acyl-sn-glycerol; 1-Alkyl-2-acylglycerophosphoethanolamine; 1-(1-Alkenyl)-sn-glycero-3-phosphocholine; 2-Acetyl-1-alkyl-sn-glycero-3-phosphocholine; 1-(1-Alkenyl)-sn-glycero-3-phosphoethanolamine; O-1-Alk-1-enyl-2-acyl-sn-glycero-3-phosphoethanolamine; 1-Radyl-2-acyl-sn-glycero-3-phosphocholine; 2-Acyl-1-alkyl-sn-glycero-3-phosphate; 1-(1-Alkenyl)-sn-glycerol; 1-(1-Alkenyl)-sn-glycero-3-phosphate; 2-Acyl-1-(1-alkenyl)-sn-glycero-3-phosphate

Name of this pathway: Ether lipid metabolism - Cupriavidus necator N-1
KEGG pathway cnc00565
Class: Metabolism > Lipid metabolism
